MapMan bin: RNA processing > RNA modification > acetylation > adaptor protein
Species: Calamus simplicifolius
Database: MapMan bin assignment (PLAZA 5.0)
Identifier: 16.5.9.2
Parent bin: RNA processing > RNA modification > acetylation

Genes assigned to this bin (1):
- CALSI_Maker00039201
